XMP biosynthesis via de novo pathway in Allosphingosinicella deserti

Class: Purine metabolism. Proteins placed by automatic annotation (unreviewed entries).

Sub-pathway: XMP from IMP
Step 1 of 1: IMP dehydrogenase (EC 1.1.1.205). Genes: guaB (C7I55_15145, A0A2P7QPL2)
  IMP + NAD(+) + H2O = XMP + NADH + H(+) [RHEA:11708]
